Methionine Metabolism in Sphingomonas echinoides ATCC 14820
Subsystem of EMBL GEMs Sphingomonas echinoides ATCC 14820, a genome-scale metabolic model of Sphingomonas echinoides ATCC 14820. It holds 21 reactions and 12 genes.
The model file names no subsystems; reactions are grouped by the subsystem or pathway that their identifiers have in BiGG, VMH, KEGG or MetaCyc, so a group may be only a fragment of its pathway.

- S-Adenosyl-L-homocysteine + H2O <=> Adenosine + L-Homocysteine in the cytosol. Adenosylhomocysteinase (EC 3.3.1.1), encoded by WP_010402859.1.
- 5-Methyltetrahydrofolate + L-Homocysteine => H+ + L-Methionine + 5,6,7,8-Tetrahydrofolate in the cytosol. Methionine synthase (EC 2.1.1.13), encoded by WP_010403509.1.
- ATP + H2O + L-Methionine => S-Adenosyl-L-methionine + Phosphate + Diphosphate in the cytosol. Methionine adenosyltransferase (EC 2.5.1.6), encoded by WP_010407462.1.
- H2O + L-Methionine => 2-Oxobutanoate + Ammonium + Methanethiol in the cytosol. Methionine g lyase (EC 4.4.1.11), encoded by WP_010406642.1.
- Hydrogen peroxide + L-Methionine => H2O + L-Methionine Sulfoxide in the cytosol. Methionine oxidation (spontaneous), spontaneous (no gene).
- L-Methionine Sulfoxide + Reduced thioredoxin => H2O + L-Methionine + Oxidized thioredoxin in the cytosol. L-methionine-S-oxide reductase (EC 1.8.4.14), encoded by WP_010406186.1 or (WP_010402847.1 and WP_010406186.1).
- Hydrogen peroxide + L-Methionine => H2O + L-methionine-R-sulfoxide in the cytosol. Methionine oxidation 2 (spontaneous), spontaneous (no gene).
- L-methionine-R-sulfoxide + Reduced thioredoxin => H2O + L-Methionine + Oxidized thioredoxin in the cytosol. L-methionine-R-sulfoxide reductase (EC 1.8.4.14), encoded by WP_010405975.1 or WP_010406186.1 or (WP_010402847.1 and WP_010405975.1).
- 5-Methyltetrahydrofolate + L-Homocysteine => L-Methionine + 5,6,7,8-Tetrahydrofolate in the cytosol. METS (EC 2.1.1.13), encoded by WP_010403509.1.
- S-Adenosyl-L-homocysteine + H2O => Adenine + S-Ribosyl-L-homocysteine in the cytosol. S-adenosylhomocysteine nucleosidase (EC 3.2.2.9), encoded by WP_010407814.1.
- S-Ribosyl-L-homocysteine => 4,5-dihydroxy-2,3-pentanedione + L-Homocysteine in the cytosol. S-ribosylhomocysteine cleavage enzyme (EC 4.4.1.21), no gene assigned.
- 4,5-dihydroxy-2,3-pentanedione => (2R,4S)-2-methyl-2,4-dihydroxydihydrofuran-3-one in the cytosol. 4,5-dihydroxy-2,3-pentanedione cyclization (spontaneous), spontaneous (no gene).
- H2O + (2R,4S)-2-methyl-2,4-dihydroxydihydrofuran-3-one => (2R,4S)-2-methyl-2,3,3,4-tetrahydroxytetrahydrofuran in the cytosol. (2R,4S)-2-methyl-2,3,3,4-tetrahydroxytetrahydrofuran synthesis (spontaneous), spontaneous (no gene).
- Acetyl-CoA + L-Homoserine <=> CoA + O Acetyl L homoserine in the cytosol. Homoserine O trans acetylase (EC 2.3.1.31), encoded by WP_010405872.1 or (WP_010405870.1 and WP_010405872.1).
- Hydrogen sulfide + O Acetyl L homoserine => Acetate + H+ + L-Homocysteine in the cytosol. O acetylhomoserine  thiol  lyase (EC 2.5.1.49), no gene assigned.
- L-Homoserine + Succinyl-CoA => CoA + O-Succinyl-L-homoserine in the cytosol. Homoserine O-succinyltransferase (EC 2.3.1.46), no gene assigned.
- L-Cysteine + O-Succinyl-L-homoserine => L-Cystathionine + H+ + Succinate in the cytosol. O-succinylhomoserine lyase (L-cysteine) (EC 2.5.1.48), encoded by WP_010404354.1.
- L-Cystathionine + H2O => 2-Oxobutanoate + L-Cysteine + Ammonium in the cytosol. Cystathionine g lyase (EC 4.4.1.1), encoded by WP_010404354.1.
- L-Cystathionine + H2O => L-Homocysteine + Ammonium + Pyruvate in the cytosol. Cystathionine b-lyase (EC 4.4.1.8), encoded by WP_010404448.1.
- Hydrogen sulfide + O-Succinyl-L-homoserine => H+ + L-Homocysteine + Succinate in the cytosol. O-succinylhomoserine lyase (H2S) (EC 2.5.1.48), encoded by WP_010404354.1.
- H2O + O-Succinyl-L-homoserine => 2-Oxobutanoate + H+ + Ammonium + Succinate in the cytosol. O succinylhomoserine lyase  elimination   reversible (EC 4.2.99.9), encoded by WP_010404354.1.

Genes: WP_010402859.1, WP_010407814.1, WP_010404354.1, WP_010404448.1, WP_010405872.1, WP_010405870.1, WP_010407462.1, WP_010406642.1, WP_010403509.1, WP_010406186.1, WP_010402847.1, WP_010405975.1